Clusters of the STRING functional association network
Organism: Papaver somniferum

Remodeling and spacing factor 1-like, and Domain of unknown function DUF6469: C5167_019135, C5167_007192, C5167_034867, C5167_050848, C5167_001768
TOM1-like protein, plant, and Helicase SMUBP-2/Hcs1-like: C5167_041268, C5167_040998, C5167_019661, C5167_013325, C5167_015085, C5167_014674, C5167_022080, C5167_024898, C5167_023857, C5167_024144, C5167_031930, C5167_032468, C5167_049410, C5167_001673, C5167_002397, C5167_042762, C5167_003154, C5167_045279
GAT domain, and Helicase SMUBP-2/Hcs1-like: C5167_041268, C5167_019661, C5167_024898, C5167_024144, C5167_032468, C5167_049410, C5167_001673, C5167_002397, C5167_003154, C5167_045279
GAT domain: C5167_019661, C5167_024144, C5167_001673, C5167_002397, C5167_045279
Mixed, incl. Telomeric DNA binding, and SUZ domain: C5167_040133, C5167_040354, C5167_041157, C5167_041182, C5167_019393, C5167_019363, C5167_020359, C5167_013677, C5167_014096, C5167_006378, C5167_022361, C5167_023721, C5167_025674, C5167_011137, C5167_033547, C5167_034058, C5167_033795, C5167_035104, C5167_034785, C5167_048360, C5167_048725, C5167_000331, C5167_000482, C5167_001557, C5167_000997, C5167_003114, C5167_003376, C5167_042232, C5167_043246, C5167_043283, C5167_045049, C5167_044911, C5167_046016, C5167_046682, C5167_045935, C5167_046824
Mixed, incl. Telomere repeat-binding protein, plant, and SUZ domain: C5167_040133, C5167_040354, C5167_041157, C5167_041182, C5167_019393, C5167_019363, C5167_020359, C5167_014096, C5167_006378, C5167_011137, C5167_034058, C5167_033795, C5167_034785, C5167_000331, C5167_001557, C5167_003114, C5167_003376, C5167_043246, C5167_043283, C5167_046016, C5167_045935, C5167_046824
Mixed, incl. SUZ domain, and MYB-CC type transfactor, LHEQLE motif: C5167_040133, C5167_040354, C5167_041157, C5167_041182, C5167_020359, C5167_014096, C5167_006378, C5167_011137, C5167_034058, C5167_033795, C5167_034785, C5167_001557, C5167_003376, C5167_046016, C5167_045935, C5167_046824
MYB-CC type transfactor, LHEQLE motif, and CAAX-protein geranylgeranyltransferase complex: C5167_041182, C5167_014096, C5167_011137, C5167_034785, C5167_001557, C5167_045935
Mixed, incl. SUZ domain, and Zinc finger protein MBS1/2-like: C5167_040354, C5167_041157, C5167_020359, C5167_006378, C5167_003376, C5167_046824
CST complex, and Replication factor A protein-like: C5167_019393, C5167_019363, C5167_000331, C5167_043246, C5167_043283
Mixed, incl. Galactose oxidase, central domain, and Plant mobile domain: C5167_013677, C5167_022361, C5167_023721, C5167_033547, C5167_035104, C5167_048725, C5167_000997, C5167_042232, C5167_045049, C5167_044911, C5167_046682
Mixed, incl. CYTH domain, and Regulation of defense response to oomycetes: C5167_023721, C5167_033547, C5167_035104, C5167_048725, C5167_042232, C5167_044911
Galactose oxidase, central domain, and BTB And C-terminal Kelch: C5167_013677, C5167_022361, C5167_000997, C5167_045049, C5167_046682
Mixed, incl. Noc4p-Nop14p complex, and Sas10/Utp3/C1D family: C5167_037165, C5167_038706, C5167_014256, C5167_022888, C5167_008315, C5167_033421, C5167_046088
G0 and Early G1, and Drug-mediated inhibition of CDK4/CDK6 activity: C5167_037466, C5167_037131, C5167_038578, C5167_037764, C5167_038275, C5167_039216, C5167_038540, C5167_017347, C5167_017359, C5167_019673, C5167_018737, C5167_020364, C5167_012536, C5167_020719, C5167_014440, C5167_014615, C5167_013549, C5167_013561, C5167_014176, C5167_014175, C5167_014405, C5167_005105, C5167_006801, C5167_006865, C5167_006366, C5167_022211, C5167_024523, C5167_024514, C5167_008682, C5167_010323, C5167_010046, C5167_011653, C5167_010972, C5167_010918, C5167_031679, C5167_031441, C5167_034445, C5167_033648, C5167_033932, C5167_049620, C5167_048732, C5167_051094, C5167_001154, C5167_000255, C5167_001085, C5167_001462, C5167_003136, C5167_003301, C5167_002747, C5167_042830, C5167_042706, C5167_043392, C5167_044560, C5167_044954, C5167_044588, C5167_044587, C5167_044446, C5167_044584, C5167_046139, C5167_046913
G0 and Early G1, and Drug-mediated inhibition of CDK4/CDK6 activity: C5167_037466, C5167_038578, C5167_037764, C5167_038275, C5167_038540, C5167_017347, C5167_019673, C5167_018737, C5167_020364, C5167_012536, C5167_020719, C5167_014440, C5167_014615, C5167_013549, C5167_013561, C5167_014176, C5167_014175, C5167_014405, C5167_005105, C5167_006801, C5167_006865, C5167_006366, C5167_022211, C5167_024523, C5167_024514, C5167_008682, C5167_010323, C5167_010046, C5167_011653, C5167_010972, C5167_010918, C5167_031679, C5167_031441, C5167_034445, C5167_033648, C5167_049620, C5167_048732, C5167_051094, C5167_001154, C5167_001085, C5167_001462, C5167_003136, C5167_003301, C5167_002747, C5167_042830, C5167_042706, C5167_043392, C5167_044560, C5167_044954, C5167_044588, C5167_044587, C5167_044446, C5167_044584, C5167_046139, C5167_046913
G0 and Early G1, and Drug-mediated inhibition of CDK4/CDK6 activity: C5167_037466, C5167_038578, C5167_037764, C5167_038540, C5167_017347, C5167_019673, C5167_018737, C5167_020364, C5167_012536, C5167_020719, C5167_014440, C5167_014615, C5167_013549, C5167_013561, C5167_014176, C5167_014175, C5167_014405, C5167_005105, C5167_006801, C5167_006865, C5167_006366, C5167_022211, C5167_024523, C5167_024514, C5167_010323, C5167_010046, C5167_010972, C5167_010918, C5167_031679, C5167_031441, C5167_034445, C5167_033648, C5167_049620, C5167_048732, C5167_051094, C5167_001154, C5167_001085, C5167_001462, C5167_003136, C5167_002747, C5167_042830, C5167_042706, C5167_043392, C5167_044560, C5167_044954, C5167_044588, C5167_044587, C5167_044446, C5167_044584, C5167_046913
G0 and Early G1, and E2F Family: C5167_037764, C5167_017347, C5167_019673, C5167_018737, C5167_020364, C5167_012536, C5167_020719, C5167_014440, C5167_014615, C5167_013561, C5167_014176, C5167_014175, C5167_014405, C5167_005105, C5167_006801, C5167_006865, C5167_006366, C5167_022211, C5167_024523, C5167_010323, C5167_031679, C5167_031441, C5167_034445, C5167_033648, C5167_049620, C5167_048732, C5167_051094, C5167_001154, C5167_001085, C5167_001462, C5167_003136, C5167_002747, C5167_042830, C5167_042706, C5167_043392, C5167_044560, C5167_044954, C5167_044588, C5167_044587, C5167_044446, C5167_044584, C5167_046913
G0 and Early G1, and E2F Family: C5167_037764, C5167_017347, C5167_019673, C5167_018737, C5167_020364, C5167_012536, C5167_020719, C5167_014440, C5167_014615, C5167_014175, C5167_014405, C5167_005105, C5167_006801, C5167_006865, C5167_006366, C5167_022211, C5167_010323, C5167_031679, C5167_031441, C5167_034445, C5167_033648, C5167_049620, C5167_048732, C5167_051094, C5167_001154, C5167_001462, C5167_003136, C5167_002747, C5167_042706, C5167_043392, C5167_044560, C5167_044954, C5167_044588, C5167_044587, C5167_044446, C5167_044584, C5167_046913
G0 and Early G1, and Regulation of G1/S transition of mitotic cell cycle: C5167_037764, C5167_017347, C5167_019673, C5167_018737, C5167_020364, C5167_012536, C5167_020719, C5167_014615, C5167_014405, C5167_005105, C5167_006801, C5167_006865, C5167_022211, C5167_010323, C5167_031679, C5167_031441, C5167_034445, C5167_049620, C5167_048732, C5167_051094, C5167_001154, C5167_001462, C5167_002747, C5167_042706, C5167_043392, C5167_044560, C5167_044954, C5167_044588, C5167_044587, C5167_044446, C5167_044584, C5167_046913
G0 and Early G1, and Regulation of G1/S transition of mitotic cell cycle: C5167_037764, C5167_018737, C5167_020364, C5167_012536, C5167_020719, C5167_014405, C5167_005105, C5167_006801, C5167_006865, C5167_022211, C5167_010323, C5167_031679, C5167_031441, C5167_034445, C5167_049620, C5167_048732, C5167_051094, C5167_001154, C5167_001462, C5167_002747, C5167_043392, C5167_044954, C5167_044588, C5167_044587, C5167_044446, C5167_044584, C5167_046913
E2F-DP heterodimerization region, and Regulation of G1/S transition of mitotic cell cycle: C5167_037764, C5167_018737, C5167_020364, C5167_020719, C5167_005105, C5167_022211, C5167_010323, C5167_031679, C5167_031441, C5167_034445, C5167_049620, C5167_048732, C5167_051094, C5167_002747, C5167_044588, C5167_044587, C5167_044584, C5167_046913
E2F-DP heterodimerization region, and Regulation of G1/S transition of mitotic cell cycle: C5167_037764, C5167_018737, C5167_005105, C5167_022211, C5167_010323, C5167_031679, C5167_031441, C5167_034445, C5167_049620, C5167_051094, C5167_002747, C5167_044588, C5167_044584
Mixed, incl. Regulation of transcription from RNA polymerase II promoter in response to UV-induced DNA damage, and Retinoblastoma-associated protein, A-box: C5167_037764, C5167_031441, C5167_034445, C5167_049620, C5167_051094
Mixed, incl. DIRP domain, and Lin-54 family: C5167_018737, C5167_022211, C5167_031679, C5167_002747, C5167_044584
Mixed, incl. DIRP domain, and Retinoblastoma-associated protein, N-terminal: C5167_020364, C5167_020719, C5167_048732, C5167_044587, C5167_046913
G0 and Early G1: C5167_014405, C5167_006801, C5167_001154, C5167_043392, C5167_044954
Reverse transcriptase, RNA-dependent DNA polymerase, and GAG-pre-integrase domain: C5167_039470, C5167_024320, C5167_034525, C5167_049711, C5167_000086, C5167_001142
Mixed, incl. Endoribonuclease complex, and Glyoxal oxidase N-terminus: C5167_036565, C5167_037075, C5167_039687, C5167_018280, C5167_018450, C5167_019560, C5167_018444, C5167_018271, C5167_020153, C5167_020179, C5167_012933, C5167_015845, C5167_004387, C5167_004943, C5167_025544, C5167_008561, C5167_008886, C5167_010270, C5167_031558, C5167_011572, C5167_031557, C5167_033512, C5167_033010, C5167_032508, C5167_048007, C5167_048928, C5167_049331, C5167_048320, C5167_000198, C5167_002183, C5167_001874, C5167_003192, C5167_003846, C5167_044201, C5167_045344, C5167_045526, C5167_045624, C5167_047003, C5167_047053
Mixed, incl. Ribonuclease MRP complex, and RNase P subunit p30: C5167_036565, C5167_037075, C5167_018280, C5167_018450, C5167_019560, C5167_018444, C5167_018271, C5167_020153, C5167_020179, C5167_012933, C5167_004387, C5167_008561, C5167_011572, C5167_031557, C5167_033512, C5167_033010, C5167_032508, C5167_048007, C5167_048928, C5167_049331, C5167_000198, C5167_001874, C5167_003192, C5167_003846, C5167_045526, C5167_047003, C5167_047053
Ribonuclease MRP complex, and RNase P subunit p30: C5167_036565, C5167_037075, C5167_018280, C5167_019560, C5167_018271, C5167_020153, C5167_020179, C5167_012933, C5167_004387, C5167_008561, C5167_011572, C5167_033512, C5167_033010, C5167_032508, C5167_048007, C5167_048928, C5167_000198, C5167_001874, C5167_003192, C5167_003846, C5167_045526, C5167_047053
Ribonuclease MRP complex, and RNase P subunit p30: C5167_036565, C5167_037075, C5167_018280, C5167_018271, C5167_020153, C5167_020179, C5167_012933, C5167_011572, C5167_033512, C5167_033010, C5167_032508, C5167_048928, C5167_001874, C5167_003192, C5167_003846, C5167_045526, C5167_047053
Ribonuclease MRP complex: C5167_036565, C5167_018271, C5167_020153, C5167_020179, C5167_012933, C5167_011572, C5167_033512, C5167_033010, C5167_048928, C5167_001874, C5167_003192, C5167_045526
Rof/RNase P-like, and POPLD domain: C5167_036565, C5167_011572, C5167_033512, C5167_033010, C5167_001874, C5167_003192, C5167_045526
Mixed, incl. Pwp2p-containing subcomplex of 90S preribosome, and Regulation of transcription by RNA polymerase I: C5167_037837, C5167_039175, C5167_040997, C5167_012037, C5167_005750, C5167_022836, C5167_023339, C5167_008976, C5167_025648, C5167_011562, C5167_032444, C5167_032875, C5167_033736, C5167_034549, C5167_050531, C5167_003585, C5167_043726
MAC/Perforin domain, and Cell-cell adhesion: C5167_039687, C5167_015845, C5167_004943, C5167_025544, C5167_008886, C5167_010270, C5167_031558, C5167_048320, C5167_002183, C5167_044201, C5167_045344
Mixed, incl. Regulation of transcription by RNA polymerase I, and Pwp2p-containing subcomplex of 90S preribosome: C5167_039175, C5167_040997, C5167_012037, C5167_022836, C5167_008976, C5167_025648, C5167_032444, C5167_032875, C5167_033736, C5167_050531, C5167_003585
MAC/Perforin domain, and Glyoxal oxidase N-terminus: C5167_039687, C5167_015845, C5167_025544, C5167_031558, C5167_002183, C5167_045344
Dip2/Utp12 Family, and Regulation of transcription by RNA polymerase I: C5167_012037, C5167_008976, C5167_032444, C5167_032875, C5167_050531, C5167_003585
Mixed, incl. E3 ubiquitin-protein ligase RNF126-like, zinc-ribbon, and AKT phosphorylates targets in the cytosol: C5167_038980, C5167_038299, C5167_041200, C5167_017666, C5167_022145, C5167_023321, C5167_008709, C5167_009615, C5167_000281, C5167_002421, C5167_042490, C5167_043239
